Cell division > DNA replication > elongation > DNA polymerase epsilon complex > catalytic component POL2/POLE1
Cucumis sativus, MapMan bin assignment (MapMan store resource 536)

Identifier: 13.1.3.3.1
Parent bin: Cell division > DNA replication > elongation > DNA polymerase epsilon complex

Genes assigned to this bin (1):
- csav3_6g014890
